L-ornithine biosynthesis II

Organism: Zea mays Oh7B
Source: MaizeGDB_E2P2_Oh7B E2P2 pathway table (computationally predicted pathway/genome database)

Steps:
1. NAD(P)H + 2-oxoglutarate + ammonium + H+ <=> NAD(P)+ + H2O + L-glutamate (EC 1.4.1.3; GLUTAMATE-DEHYDROGENASE-NADP+-RXN)
   enzyme: glutamate dehydrogenase [NAD(P)(+)], encoded by Zm00038ab062250, Zm00038ab438370
2. L-glutamate + ATP => γ-L-glutamyl 5-phosphate + ADP (EC 2.7.2.11; GLUTKIN-RXN)
   enzyme: glutamate 5-kinase, encoded by Zm00038ab140740, Zm00038ab296200, Zm00038ab355740, Zm00038ab376090
3. γ-L-glutamyl 5-phosphate + NADPH + H+ => L-glutamate 5-semialdehyde + phosphate + NADP+ (EC 1.2.1.41; GLUTSEMIALDEHYDROG-RXN)
   enzyme: glutamate-5-semialdehyde dehydrogenase, encoded by Zm00038ab140740, Zm00038ab296200, Zm00038ab355740, Zm00038ab376090
4. L-glutamate + L-glutamate 5-semialdehyde => L-ornithine + 2-oxoglutarate (EC 2.6.1.13; ORNITHINE-GLU-AMINOTRANSFERASE-RXN)
   enzyme: ornithine aminotransferase, encoded by Zm00038ab051930

Genes (7): Zm00038ab062250, Zm00038ab438370, Zm00038ab140740, Zm00038ab296200, Zm00038ab355740, Zm00038ab376090, Zm00038ab051930

Identifier: ARGININE-SYN4-PWY
Pathway class: L-Ornithine Biosynthesis
Evidence in the reference record: computational

Summary (from the reference record of this pathway):
General Background L-ornithine is an amino acid, but it is not a component of proteins nor is it coded for by DNA. In mammals, it plays a role in the urea cycle for the disposal of ammonia where it is synthesized from L-arginine by arginase 1. It is also a precursor of L-arginine synthesis in the urea cycle and nitric oxide biosynthesis II (mammals). The initial steps of ornithine biosynthesis in lower organisms proceeds either via N acetylated intermediates or the use of a dedicated carrier protein to protect the intermediates. This is presumed to prevent the spontaneous cyclization of glutamate derivatives, which leads to proline biosynthesis [PMID 12633501]. Indeed in mammals, L-glutamate-5-semialdehyde can spontaneously cyclize to (S)-1-pyrroline-5-carboxylate, an intermediate in L-proline biosynthesis I. In lower organisms that lack the nitric oxide biosynthesis II (mammals) and urea cycle, ornithine participates in the de novo biosynthesis of L-arginine. About this Pathway This pathway describes the de novo biosynthesis of L-ornithine from 2-oxoglutarate which occurs in the mitochondria. L-glutamate is formed from 2-oxoglutarate within the mitochondrial matrix by the mitochondrial glutamate dehydrogenases [PMID 8207021]. L-glutamate is then converted to L-glutamate-5-semialdehyde by mitochondrial δ-1-pyrroline-5-carboxylate synthase [PMID 8761662]. The conversion of L-glutamate-5-semialdehyde to L-ornithine occurs within the mitochondrial lumen by ornithine aminotransferase [PMID 2507357]. At this point, L-ornithine can enter either nitric oxide biosynthesis II (mammals) or urea cycle to synthesize L-arginine.
